# Coenzyme metabolism > iron-sulfur cluster assembly machinery > mitochondrial ISC system > export machinery > sulfhydryl oxidase (ERV1)

Organism: Trifolium pratense
Source: MapMan bin assignment (PLAZA 5.0)

Genes assigned to this bin (2):
- TPR.G14598
- TPR.G18583

Identifier: 7.11.2.3.2
Parent bin: Coenzyme metabolism > iron-sulfur cluster assembly machinery > mitochondrial ISC system > export machinery
